Protein modification > protein folding and quality control > N-glycan-dependent machinery
Arabidopsis thaliana, MapMan bin assignment (Mercator4 X4, Ensembl Plants 39)

Identifier: 18.13.1
Parent bin: Protein modification > protein folding and quality control
Child terms with annotated genes: Protein modification > protein folding and quality control > N-glycan-dependent machinery > CNX-CRT cycle (4); Protein modification > protein folding and quality control > N-glycan-dependent machinery > UGGT UDP-glucose glycoprotein glucosyltransferase (1); Protein modification > protein folding and quality control > N-glycan-dependent machinery > MNS alpha-1,2 mannosidase (1); Protein modification > protein folding and quality control > N-glycan-dependent machinery > MNL alpha-1,2 exomannosidase (1)

Protein modification > protein folding and quality control > N-glycan-dependent machinery > CNX-CRT cycle (4):
- AT5G07340 (Calreticulin family protein)
- CNX1 (calnexin 1)
- CRT1b (calreticulin 1b)
- CRT3 (calreticulin 3)

Protein modification > protein folding and quality control > N-glycan-dependent machinery > UGGT UDP-glucose glycoprotein glucosyltransferase (1):
- EBS1 (EMS-MUTAGENIZED BRI1 SUPPRESSOR 1)

Protein modification > protein folding and quality control > N-glycan-dependent machinery > MNS alpha-1,2 mannosidase (1):
MNS3

Protein modification > protein folding and quality control > N-glycan-dependent machinery > MNL alpha-1,2 exomannosidase (1):
AT5G43710
